Organism: Actinoplanes octamycinicus. Proteins placed by automatic annotation (unreviewed entries).

Sub-pathway: IMP from hypoxanthine
Step 1 of 1: hypoxanthine phosphoribosyltransferase (EC 2.4.2.8). Genes: BJY16_001284 (A0A7W7GT54)
  IMP + diphosphate = hypoxanthine + 5-phospho-alpha-D-ribose 1-diphosphate [RHEA:17973]
  GMP + diphosphate = guanine + 5-phospho-alpha-D-ribose 1-diphosphate [RHEA:25424]

Pathway: IMP biosynthesis via salvage pathway (purine metabolism) in Actinoplanes octamycinicus.
